Cell division > cytokinesis > cell-plate formation > phragmoplastin-interacting factor (PHIP1)
Zea mays, MapMan bin assignment (MapMan store resource 537)

Identifier: 13.4.2.7
Parent bin: Cell division > cytokinesis > cell-plate formation

Genes assigned to this bin (2):
- LOC103629229 (phragmoplastin interacting protein 1)
- LOC100284869 (RNA binding protein)
